IMP biosynthesis via de novo pathway in Streptomyces aurantiacus

Class: Purine metabolism. Proteins placed by automatic annotation (unreviewed entries).

Sub-pathway: IMP from 5-formamido-1-(5-phospho-D-ribosyl)imidazole-4-carboxamide
Step 1 of 1: IMP cyclohydrolase (EC 3.5.4.10); phosphoribosylaminoimidazolecarboxamide formyltransferase (EC 2.1.2.3). Genes: purH (GCM10017557_30930, A0A7G1P335)
  IMP + H2O = 5-formamido-1-(5-phospho-D-ribosyl)imidazole-4-carboxamide [RHEA:18445]
  (6R)-10-formyltetrahydrofolate + 5-amino-1-(5-phospho-beta-D-ribosyl)imidazole-4-carboxamide = 5-formamido-1-(5-phospho-D-ribosyl)imidazole-4-carboxamide + (6S)-5,6,7,8-tetrahydrofolate [RHEA:22192]

Sub-pathway: N(1)-(5-phospho-D-ribosyl)glycinamide from 5-phospho-alpha-D-ribose 1-diphosphate
Step 1 of 2: amidophosphoribosyltransferase (EC 2.4.2.14). Genes: purF (GCM10017557_39930, A0A7G1P5K4)
  5-phospho-beta-D-ribosylamine + L-glutamate + diphosphate = 5-phospho-alpha-D-ribose 1-diphosphate + L-glutamine + H2O [RHEA:14905]
Step 2 of 2: phosphoribosylamine--glycine ligase (EC 6.3.4.13). Genes: purD (GCM10017557_40070, A0A7G1P157)
  5-phospho-beta-D-ribosylamine + glycine + ATP = N(1)-(5-phospho-beta-D-ribosyl)glycinamide + ADP + phosphate + H(+) [RHEA:17453]

Sub-pathway: N(2)-formyl-N(1)-(5-phospho-D-ribosyl)glycinamide from N(1)-(5-phospho-D-ribosyl)glycinamide (10-formyl THF route)
Step 1 of 1: phosphoribosylglycinamide formyltransferase 1 (EC 2.1.2.2). Genes: purN (GCM10017557_30940, A0A7G1P5A7)
  N(1)-(5-phospho-beta-D-ribosyl)glycinamide + (6R)-10-formyltetrahydrofolate = N(2)-formyl-N(1)-(5-phospho-beta-D-ribosyl)glycinamide + (6S)-5,6,7,8-tetrahydrofolate + H(+) [RHEA:15053]

Sub-pathway: 5-amino-1-(5-phospho-D-ribosyl)imidazole from N(2)-formyl-N(1)-(5-phospho-D-ribosyl)glycinamide
Step 1 of 2: phosphoribosylformylglycinamidine synthase (EC 6.3.5.3). Genes: purS (GCM10017557_39980, A0A7G1P1P2), purL (GCM10017557_39960, A0A7G1P5P3)
  N(2)-formyl-N(1)-(5-phospho-beta-D-ribosyl)glycinamide + L-glutamine + ATP + H2O = 2-formamido-N(1)-(5-O-phospho-beta-D-ribosyl)acetamidine + L-glutamate + ADP + phosphate + H(+) [RHEA:17129]
Step 1 of 2: phosphoribosylformylglycinamidine synthase (EC 6.3.5.3); glutaminase (EC 3.5.1.2). Genes: purQ (GCM10017557_39970, A0A7G1P146)
  N(2)-formyl-N(1)-(5-phospho-beta-D-ribosyl)glycinamide + L-glutamine + ATP + H2O = 2-formamido-N(1)-(5-O-phospho-beta-D-ribosyl)acetamidine + L-glutamate + ADP + phosphate + H(+) [RHEA:17129]
  L-glutamine + H2O = L-glutamate + NH4(+) [RHEA:15889]
Step 2 of 2: phosphoribosylformylglycinamidine cyclo-ligase (EC 6.3.3.1). Genes: purM (GCM10017557_39920, A0A7G1P051)
  2-formamido-N(1)-(5-O-phospho-beta-D-ribosyl)acetamidine + ATP = 5-amino-1-(5-phospho-beta-D-ribosyl)imidazole + ADP + phosphate + H(+) [RHEA:23032]

Sub-pathway: 5-amino-1-(5-phospho-D-ribosyl)imidazole-4-carboxylate from 5-amino-1-(5-phospho-D-ribosyl)imidazole (N5-CAIR route)
Step 1 of 2: 5-(carboxyamino)imidazole ribonucleotide synthase (EC 6.3.4.18). Genes: purK (GCM10017557_31680, A0A7G1NZB9)
  5-amino-1-(5-phospho-beta-D-ribosyl)imidazole + hydrogencarbonate + ATP = 5-carboxyamino-1-(5-phospho-D-ribosyl)imidazole + ADP + phosphate + 2 H(+) [RHEA:19317]
Step 2 of 2: 5-(carboxyamino)imidazole ribonucleotide mutase (EC 5.4.99.18). Genes: purE (GCM10017557_31670, A0A7G1NYP9)
  5-carboxyamino-1-(5-phospho-D-ribosyl)imidazole + H(+) = 5-amino-1-(5-phospho-D-ribosyl)imidazole-4-carboxylate [RHEA:13193]

Sub-pathway: 5-amino-1-(5-phospho-D-ribosyl)imidazole-4-carboxamide from 5-amino-1-(5-phospho-D-ribosyl)imidazole-4-carboxylate
Step 1 of 2: phosphoribosylaminoimidazolesuccinocarboxamide synthase (EC 6.3.2.6). Genes: purC (GCM10017557_40040, A0A7G1P7Y9)
  5-amino-1-(5-phospho-D-ribosyl)imidazole-4-carboxylate + L-aspartate + ATP = (2S)-2-[5-amino-1-(5-phospho-beta-D-ribosyl)imidazole-4-carboxamido]succinate + ADP + phosphate + 2 H(+) [RHEA:22628]
Step 2 of 2: adenylosuccinate lyase (EC 4.3.2.2). Genes: GCM10017557_71170 (A0A7G1PA47)
  N(6)-(1,2-dicarboxyethyl)-AMP = fumarate + AMP [RHEA:16853]
  (2S)-2-[5-amino-1-(5-phospho-beta-D-ribosyl)imidazole-4-carboxamido]succinate = 5-amino-1-(5-phospho-beta-D-ribosyl)imidazole-4-carboxamide + fumarate [RHEA:23920]

Sub-pathway: formate from 10-formyl-5,6,7,8-tetrahydrofolate
Step 1 of 1: formyltetrahydrofolate deformylase (EC 3.5.1.10). Genes: purU (GCM10017557_36570, A0A7G1P061)
  (6R)-10-formyltetrahydrofolate + H2O = (6S)-5,6,7,8-tetrahydrofolate + formate + H(+) [RHEA:19833]
